EMBL GEMs Mannheimia haemolytica M42548: Inorganic Ion Transport and Metabolism
Organism: Mannheimia haemolytica M42548
38 reactions and 26 genes.
The model file names no subsystems; reactions are grouped by the subsystem or pathway that their identifiers have in BiGG, VMH, KEGG or MetaCyc, so a group may be only a fragment of its pathway.

reaction | equation | compartment | EC | gene rule | PMID
Calcium / sodium antiporter (1:1) | Calcium [cytosol] + Sodium [periplasm] ⇌ Sodium [cytosol] + Calcium [periplasm] | several | - | CKG22_RS08355 | -
Cuprous Oxidase (Cu+1) | 4 Cu+ + 4 H+ + O2 → 4 Cu2+ + 2 H2O | periplasm | 1.16.3 | CKG22_RS08815 or CKG22_RS00990 | -
Copper transport in via permease (no H+) | Cu2+ [periplasm] → Cu2+ [cytosol] | several | - | CKG22_RS12015 | -
Ferric-dicitrate transport via ABC system (periplasm) | ATP [cytosol] + H2O [cytosol] + Fe(III)hydroxamate [periplasm] → ADP [cytosol] + Fe(III)hydroxamate [cytosol] + H+ [cytosol] + Phosphate [cytosol] | several | - | CKG22_RS11255 and CKG22_RS11250 and WP_015484415.1 | -
Fe(III)hydroxamate reductase | 2 Fe(III)hydroxamate + Reduced riboflavin → 2 Fe2+ + 2 Fe(III)hydoxamate, unloaded + 2 H+ + Riboflavin | cytosol | - | - | -
Iron (Fe+2) transport out via proton antiport (periplasm) | Fe2+ [cytosol] + H+ [periplasm] → H+ [cytosol] + Fe2+ [periplasm] | several | - | CKG22_RS06830 | -
Iron (II) transport via ABC system (periplasm) | ATP [cytosol] + H2O [cytosol] + Fe2+ [periplasm] → ADP [cytosol] + Fe2+ [cytosol] + H+ [cytosol] + Phosphate [cytosol] | several | - | era | -
Iron (+2) transport in via permease (no H+) | Fe2+ [periplasm] → Fe2+ [cytosol] | several | - | CKG22_RS12015 | -
Ferroxidase | 4 Fe2+ + 4 H+ + O2 → 4 Fe3+ + 2 H2O | periplasm | 1.16.3.1 | CKG22_RS08815 or CKG22_RS00990 | -
Fe(III)hydroxamate unloaded secretion | Fe(III)hydoxamate, unloaded [cytosol] + H+ [periplasm] → H+ [cytosol] + Fe(III)hydoxamate, unloaded [periplasm] | several | - | - | -
Fe(III)hydroxamate unloaded secretion (extracellular) | Fe(III)hydoxamate, unloaded [periplasm] + H+ [periplasm] → H+ [cytosol] + Fe(III)hydoxamate, unloaded [extracellular space] | several | - | - | -
Fe-enterobactin transport via ABC system (periplasm) | ATP [cytosol] + H2O [cytosol] + Fe-enterobactin [periplasm] → ADP [cytosol] + Fe-enterobactin [cytosol] + H+ [cytosol] + Phosphate [cytosol] | several | 3.6.3.34 | - | -
Fe-enterobactin reduction (Fe(III)-unloading) | 2 Fe-enterobactin + Reduced riboflavin → 2 Enterochelin + 2 Fe2+ + 2 H+ + Riboflavin | cytosol | - | - | -
Enterochelin transport (secretion periplasm) | Enterochelin [periplasm] + H+ [periplasm] → H+ [cytosol] + Enterochelin [extracellular space] | several | - | WP_006248576.1 | -
Ferrioxamine Fe III reduction and offloading | Reduced riboflavin + 2 Ferrioxamine-B-fe → 2 Fe2+ + 2 H+ + Riboflavin + 2 Ferrioxamine-B | cytosol | - | - | -
Magnesium (+2) transport in via diffusion | Magnesium [periplasm] → Magnesium [cytosol] | several | - | corA | -
Molybdate transport via ABC system (periplasm) | ATP [cytosol] + H2O [cytosol] + Molybdate [periplasm] → ADP [cytosol] + H+ [cytosol] + Molybdate [cytosol] + Phosphate [cytosol] | several | 3.6.3.29 | modA and modB and modC | -
Sodium proton antiporter (H:NA is 1.5) (periplasm) | 2 Sodium [cytosol] + 3 H+ [periplasm] → 3 H+ [cytosol] + 2 Sodium [periplasm] | several | - | WP_006249278.1 | -
Sodium proton antiporter (H:NA is 2) (periplasm) | Sodium [cytosol] + 2 H+ [periplasm] → 2 H+ [cytosol] + Sodium [periplasm] | several | - | nhaA | -
Sodium transport out via proton antiport (cytoplasm to periplasm) | Sodium [cytosol] + H+ [periplasm] → H+ [cytosol] + Sodium [periplasm] | several | - | CKG22_RS01720 or CKG22_RS10380 | -
Ammonia reversible transport (periplasm) | Ammonium [periplasm] ⇌ Ammonium [cytosol] | several | - | none (spontaneous) | -
O2 transport via diffusion (periplasm) | O2 [periplasm] ⇌ O2 [cytosol] | several | - | none (spontaneous) | -
Phosphate reversible transport via symport (periplasm) | H+ [periplasm] + Phosphate [periplasm] ⇌ H+ [cytosol] + Phosphate [cytosol] | several | - | - | -
Sulfate transport in via proton symport (periplasm to cytoplasm) | H+ [periplasm] + Sulfate [periplasm] → H+ [cytosol] + Sulfate [cytosol] | several | - | dauA | -
Sulfate transport via ABC system (periplasm) | ATP [cytosol] + H2O [cytosol] + Sulfate [periplasm] → ADP [cytosol] + H+ [cytosol] + Phosphate [cytosol] + Sulfate [cytosol] | several | 3.6.3.25 | modA and modB and modC | -
Cadmium (Cd+2) transport out via proton antiport (periplasm) | Cadmium [cytosol] + H+ [periplasm] → H+ [cytosol] + Cadmium [periplasm] | several | - | CKG22_RS06830 | -
Cadmium (+2) transport in via permease (no H+) | Cadmium [periplasm] → Cadmium [cytosol] | several | - | CKG22_RS12015 | -
Cobalt (Co+2) transport out via proton antiport (periplasm) | Co2+ [cytosol] + H+ [periplasm] → H+ [cytosol] + Co2+ [periplasm] | several | - | CKG22_RS06830 | -
Cobalt transport in via permease (no H+) | Co2+ [periplasm] → Co2+ [cytosol] | several | - | corA or CKG22_RS12015 | -
Potassium transport in via proton symport (periplasm) | H+ [periplasm] + Potassium [periplasm] → H+ [cytosol] + Potassium [cytosol] | several | - | trkA or (CKG22_RS06400 and trkA) or (CKG22_RS00675 and trkA) or (CKG22_RS06400 and CKG22_RS00675 and trkA) | -
Potassium transport out via proton antiport (periplasm) | Potassium [cytosol] + H+ [periplasm] → H+ [cytosol] + Potassium [periplasm] | several | - | CKG22_RS03460 or CKG22_RS10380 | -
Manganese (Mn+2) transport out via proton antiport (periplasm) | Mn2+ [cytosol] + H+ [periplasm] → H+ [cytosol] + Mn2+ [periplasm] | several | - | CKG22_RS06830 | -
Manganese transport in via permease (no H+) | Mn2+ [periplasm] → Mn2+ [cytosol] | several | - | CKG22_RS12015 | -
Nickle (Ni+2) transport out via proton antiport (periplasm) | Nickel [cytosol] + H+ [periplasm] → H+ [cytosol] + Nickel [periplasm] | several | - | CKG22_RS06830 | -
Nickel (+2) transport in via permease (no H+) | Nickel [periplasm] → Nickel [cytosol] | several | - | corA | -
Zinc (Zn+2) transport out via proton antiport (periplasm) | Zinc [cytosol] + H+ [periplasm] → H+ [cytosol] + Zinc [periplasm] | several | - | CKG22_RS06830 | -
Zinc transport in via permease (no H+) | Zinc [periplasm] → Zinc [cytosol] | several | - | CKG22_RS12015 | -
Zinc (Zn+2) transport via ABC system (periplasm) | ATP [cytosol] + H2O [cytosol] + Zinc [periplasm] → ADP [cytosol] + H+ [cytosol] + Phosphate [cytosol] + Zinc [cytosol] | several | 3.6.3.5 | znuB and znuC and znuA | -

Genes: CKG22_RS08355, CKG22_RS06830, CKG22_RS12015, corA, CKG22_RS08815, CKG22_RS00990, era, CKG22_RS11255, CKG22_RS11250, WP_015484415.1, WP_006248576.1, trkA, CKG22_RS06400, CKG22_RS00675, CKG22_RS03460, CKG22_RS10380, modA, modB, modC, WP_006249278.1, nhaA, CKG22_RS01720, dauA, znuB, znuC, znuA